Organism: Oryza sativa Kitaake
Source: MapMan bin assignment (PLAZA 5.0)

Histone methylase (1):
OsKitaake02g032100

Calcium sensor (1):
OsKitaake02g319700

MapMan bin: External stimuli response > drought > stomatal closure signalling
Identifier: 26.5.1
Parent bin: External stimuli response > drought
Child terms with annotated genes: External stimuli response > drought > stomatal closure signalling > histone methylase (CAU1/PRMT5) (1); External stimuli response > drought > stomatal closure signalling > calcium sensor (CAS) (1)
